Peptidyl-diphthamide biosynthesis in Alca torda

Class: Protein modification. Proteins placed by automatic annotation (unreviewed entries).

Member: diphthine methyl ester synthase (EC 2.1.1.314). Genes: Dph5 (ALCTOR_R04514, A0A7K6YEU5)
  2-[(3S)-amino-3-carboxypropyl]-L-histidyl-[translation elongation factor 2] + 4 S-adenosyl-L-methionine = diphthine methyl ester-[translation elongation factor 2] + 4 S-adenosyl-L-homocysteine + 3 H(+) [RHEA:42652]
Other members. Genes: Dph2 (ALCTOR_R08471, A0A7K6ZBB4)
